# C1-metabolism > glycine hydroxymethyltransferase;PS > photorespiration > serine hydroxymethyltransferase

Organism: Chlamydomonas reinhardtii
Source: MapMan bin assignment (MapMan 3, JGI v5.5)

Genes assigned to this bin (1):
- CHLRE_09g411900v5 (uncharacterized protein)

Parent bin: C1-metabolism > glycine hydroxymethyltransferase;PS > photorespiration
